Pathway: Nitrogen metabolism - Nocardioides mesophilus
KEGG pathway nmes00910
Organism: Nocardioides mesophilus (Prokaryotes > Bacteria > Actinomycetota > Nocardioides)
Genes are placed on KEGG's reference pathway by orthology. The organism may not use every step.
Class: Metabolism > Energy metabolism

## Denitrification, nitrate => nitrogen (module M00529, partly present)
Step 1: Nitrate <=> Nitrite. Nitrite + Acceptor + H2O <=> Nitrate + Reduced acceptor (R00798, EC 1.7.99.-). Catalysed by nitrate reductase / nitrite oxidoreductase, alpha subunit: H9L09_06775; nitrate reductase / nitrite oxidoreductase, beta subunit: narH (H9L09_06770); nitrate reductase gamma subunit: narI (H9L09_06760).
Step 2: Nitrite => Nitric oxide. Nitric oxide + H2O + Ferricytochrome c <=> Nitrite + Ferrocytochrome c + H+ (R00783, EC 1.7.2.1). Catalysed by nitrite reductase (NO-forming): H9L09_12570. Alternatively: Nitric oxide + H2O + Oxidized azurin <=> Nitrite + Reduced azurin + H+ (R00785, EC 1.7.2.1). Catalysed by nitrite reductase (NO-forming): H9L09_12570.
Step 3: Nitric oxide => Nitrous oxide. Reaction R00294. No gene is listed for this step.
Step 4: Nitrous oxide => Nitrogen. Reaction R02804. No gene is listed for this step.

## Further reactions
- Nitrate => Nitrite. Nitrate + Hydroquinone <=> Nitrite + Quinone + H2O (R09497, EC 1.7.5.1). Catalysed by nitrate reductase / nitrite oxidoreductase, alpha subunit: H9L09_06775; nitrate reductase / nitrite oxidoreductase, beta subunit: narH; nitrate reductase gamma subunit: narI.
- Carbamoyl phosphate => Carbamate. ATP + Carbamate <=> ADP + Carbamoyl phosphate (R01395, EC 2.7.2.2). Catalysed by carbamate kinase: H9L09_19370, H9L09_20645.
- Ammonia => L-Glutamine. ATP + L-Glutamate + Ammonia <=> ADP + Orthophosphate + L-Glutamine (R00253, EC 6.3.1.2). Catalysed by glutamine synthetase: glnA (H9L09_01645), H9L09_01870, H9L09_07980.
- L-Glutamate <=> Ammonia. L-Glutamate + NAD+ + H2O <=> 2-Oxoglutarate + Ammonia + NADH + H+ (R00243, EC 1.4.1.2). Catalysed by glutamate dehydrogenase: H9L09_03985.
- L-Glutamate <=> Ammonia. L-Glutamate + NADP+ + H2O <=> 2-Oxoglutarate + Ammonia + NADPH + H+ (R00248, EC 1.4.1.13). Catalysed by glutamate synthase (NADPH) large chain: gltB (H9L09_00675); glutamate synthase (NADPH) small chain: H9L09_00670.
- L-Glutamine => L-Glutamate. 2 L-Glutamate + NADP+ <=> L-Glutamine + 2-Oxoglutarate + NADPH + H+ (R00114, EC 1.4.1.13). Catalysed by glutamate synthase (NADPH) large chain: gltB; glutamate synthase (NADPH) small chain: H9L09_00670.
- CO2 => HCO3-. HCO3- + H+ <=> CO2 + H2O (R10092, EC 4.2.1.1). Catalysed by carbonic anhydrase: H9L09_00365.
- 2-Nitropropane => Nitrite. Ethylnitronate + Oxygen + Reduced FMN <=> Acetaldehyde + Nitrite + FMN + H2O (R00025, EC 1.13.12.16). Catalysed by nitronate monooxygenase: H9L09_01900.

## Other genes on the map
- H9L09_06780: MFS transporter [K02575]
